Organism: Physcomitrella patens
Source: MossCyc enzyme list, placed on PMN pathways by enzyme name (computationally predicted pathway/genome database)

Steps:
1. H2O + D-myo-inositol (1,4,5)-trisphosphate => D-myo-inositol (1,4)-bisphosphate + phosphate (EC 3.1.3.56)
   enzyme: Ins(1,4,5)P3 5-phosphatase, encoded by Pp3c2_9260, Pp3c27_3390, Pp3c18_13030, Pp3c22_8620, Pp3c19_21170, Pp3c16_2270, Pp3c1_32995, Pp3c1_32990
2. D-myo-inositol (1,4)-bisphosphate + H2O => phosphate + 1D-myo-inositol 4-monophosphate (EC 3.1.3.57)
   enzyme: inositol 1,4-bisphosphate 1-phosphatase, encoded by Pp3c14_9660, Pp3c15_5590
3. 1D-myo-inositol 4-monophosphate + H2O => myo-inositol + phosphate (EC 3.1.3.25)
   no enzyme is linked to this step in the database

Genes (10): Pp3c2_9260, Pp3c27_3390, Pp3c18_13030, Pp3c22_8620, Pp3c19_21170, Pp3c16_2270, Pp3c1_32995, Pp3c1_32990, Pp3c14_9660, Pp3c15_5590

This is the pathway D-myo-inositol (1,4,5)-trisphosphate degradation

Identifier: PWY-6363
Pathway class: Cyclitol Degradation
Linked pathways: myo-inositol -> 3-phosphoinositide biosynthesis -> D-myo-inositol (1,4,5)-trisphosphate biosynthesis; D-myo-inositol (1,4,5)-trisphosphate -> D-myo-inositol (1,4,5)-trisphosphate biosynthesis
Evidence in the reference record: computational

Summary (from the reference record of this pathway):
Summary from MetaCyc: D-myo-inositol (1,4,5)-trisphosphate is a secondary messenger molecule used in signal transduction and lipid signaling in eukaryotic cells. It mediates the biological response of a large number of hormones and neurotransmitters in target cells by regulating calcium release from intracellular stores. D-myo-inositol (1,4,5)-trisphosphate is synthesized by hydrolysis of phosphatidylinositol 4,5-bisphosphate (PIP2), a phospholipid that is located in the plasma membrane, by the action of phospholipase C, as described in D-myo-inositol (1,4,5)-trisphosphate biosynthesis. Once formed, the levels of D-myo-inositol (1,4,5)-trisphosphate are tightly regulated by two mechanisms. In the first mechanism, which is described in this pathway, the compound is dephosphorylated in three successive steps, via D-myo-inositol (1,4)-bisphosphate and 1D-myo-inositol 4-monophosphate [PMID 6285891, 6095097], providing myo-inositol that can be recycled to the plasma membrane as posphatidylinositol. In the second mechanism, D-myo-inositol (1,4,5)-trisphosphate is phosphorylated further to generate additional phosphoinositol compounds, many of which play key roles in various cellular processes (see D-myo-inositol (1,3,4)-trisphosphate biosynthesis).
